CTP biosynthesis via de novo pathway in Caldisalinibacter kiritimatiensis

Class: Pyrimidine metabolism. Proteins placed by automatic annotation (unreviewed entries).

Sub-pathway: UDP from UMP (UMPK route)
Step 1 of 1: UMP kinase (EC 2.7.4.22). Genes: pyrH (L21TH_1322, R1ATZ1)
  UMP + ATP = UDP + ADP [RHEA:24400]

Sub-pathway: CTP from UDP
Step 2 of 2: CTP synthase (glutamine hydrolyzing) (EC 6.3.4.2). Genes: pyrG (L21TH_0138, R1AX44)
  UTP + L-glutamine + ATP + H2O = CTP + L-glutamate + ADP + phosphate + 2 H(+) [RHEA:26426]
  UTP + NH4(+) + ATP = CTP + ADP + phosphate + 2 H(+) [RHEA:16597]
  L-glutamine + H2O = L-glutamate + NH4(+) [RHEA:15889]
